Organism: Magnolia biondii
Source: MapMan bin assignment (PLAZA 5.0)

Magnesium-chelatase complex (3):
MBI08_g14954_MAGBIO, MBI13_g04765_MAGBIO, MBI17_g13973_MAGBIO

Mg-protoporphyrin IX O-methyltransferase (1):
MBI04_g35563_MAGBIO

Mg-protoporphyrin IX monomethylester cyclase complex (2):
MBI13_g30268_MAGBIO, MBI15_g05585_MAGBIO

Protochlorophyllide oxidoreductase (POR) activities (3):
MBI15_g18382_MAGBIO, MBI17_g03754_MAGBIO, MBI18_g17023_MAGBIO

Synthase (1):
MBI15_g19417_MAGBIO

Chlorophyllide a oxygenase (1):
MBI16_g07661_MAGBIO

Divinyl chlorophyllide-a 8-vinyl-reductase (1):
MBI19_g30852_MAGBIO

De novo phytyl-diphosphate (2):
MBI05_g34362_MAGBIO, MBI19_g30304_MAGBIO

MapMan bin: Coenzyme metabolism > chlorophyll metabolism > chlorophyll biosynthesis
Identifier: 7.13.1
Parent bin: Coenzyme metabolism > chlorophyll metabolism
Child terms with annotated genes: Coenzyme metabolism > chlorophyll metabolism > chlorophyll biosynthesis > magnesium-chelatase complex (3); Coenzyme metabolism > chlorophyll metabolism > chlorophyll biosynthesis > Mg-protoporphyrin IX O-methyltransferase (CHLM) (1); Coenzyme metabolism > chlorophyll metabolism > chlorophyll biosynthesis > Mg-protoporphyrin IX monomethylester cyclase complex (2); Coenzyme metabolism > chlorophyll metabolism > chlorophyll biosynthesis > protochlorophyllide oxidoreductase (POR) activities (3); Coenzyme metabolism > chlorophyll metabolism > chlorophyll biosynthesis > chlorophyll synthase (CHLG) (1); Coenzyme metabolism > chlorophyll metabolism > chlorophyll biosynthesis > chlorophyllide a oxygenase (CAO) (1); Coenzyme metabolism > chlorophyll metabolism > chlorophyll biosynthesis > divinyl chlorophyllide-a 8-vinyl-reductase (DVR) (1); Coenzyme metabolism > chlorophyll metabolism > chlorophyll biosynthesis > de novo phytyl-diphosphate biosynthesis (2)
